RNA biosynthesis > DNA-dependent RNA polymerase (Pol) complexes > Pol IV catalytic components
Trifolium pratense, MapMan bin assignment (PLAZA 5.0)

Identifier: 15.1.4
Parent bin: RNA biosynthesis > DNA-dependent RNA polymerase (Pol) complexes
Child terms with annotated genes: RNA biosynthesis > DNA-dependent RNA polymerase (Pol) complexes > Pol IV catalytic components > subunit 1 (2); RNA biosynthesis > DNA-dependent RNA polymerase (Pol) complexes > Pol IV catalytic components > subunit 2 (1)

RNA biosynthesis > DNA-dependent RNA polymerase (Pol) complexes > Pol IV catalytic components > subunit 1 (2):
TPR.G6660, TPR.G33163

RNA biosynthesis > DNA-dependent RNA polymerase (Pol) complexes > Pol IV catalytic components > subunit 2 (1):
- TPR.G1854
